754.3 (emmamglass/PATHGENN): Streptomycin biosynthesis
Organism: Pasteurella dagmatis
3 reactions and 6 genes.
The model file names no subsystems; reactions are grouped by the subsystem or pathway that their identifiers have in BiGG, VMH, KEGG or MetaCyc, so a group may be only a fragment of its pathway.
Identifiers like myl:C3E77_01360 are KEGG genes, often of other species, which seem to stand in for this genome's matching genes.

1. Hexokinase (rxn34232_c), EC 2.7.1.1, 2.7.1.2
   ATP + D-Glucose <-> ADP + H+ + D-glucose-6-phosphate  (cytosol)
   Genes: myl:C3E77_01360 or masy:DPH57_25640 or csq:CSCA_3244 or bmur:ABE28_002845

2. Dtdp-Glucose 4,6-Dehydratase (rxn33182_c), EC 4.2.1.46
   dTDPglucose -> dTDP-4-oxo-6-deoxy-D-glucose + H2O  (cytosol)
   Genes: pdag:4362423_01210

3. Myo-Inositol-1(Or 4)-Monophosphatase (rxn28001_c), EC 3.1.3.25
   Inositol 3-phosphate + H2O -> Phosphate + L-Inositol  (cytosol)
   Genes: pdag:4362423_00185